pAo_NRRL_5592 (panAsp-GEM): Riboflavin, FMN and FAD metabolism
Organism: Aspergillus oryzae
11 reactions and 12 genes.

1. GTP cyclohydrolase II (r1773), EC 3.5.4.25
   GTP + 3 H2O → 2,5-diamino-6-hydroxy-4-(5'-phosphoribosylamino)-pyrimidine + formate + diphosphate  (cytoplasm)
   Genes: cluster_3762 or cluster_9171

2. Diaminohydroxyphosphoribosylaminopyrimidine deaminase (r1775), EC 3.5.4.26
   2,5-diamino-6-hydroxy-4-(5'-phosphoribosylamino)-pyrimidine + H2O → 5-amino-6-(5-phosphoribosylamino)uracil + NH3  (cytoplasm)

3. 5-amino-6-(5-phosphoribosylamino)uracil reductase (r1776), EC 1.1.1.193
   5-amino-6-(5-phosphoribosylamino)uracil + NADPH → 5-amino-6-(5'-phosphoribitylamino)uracil + NADP(+)  (cytoplasm)
   Genes: cluster_5298

4. Pyrimidine phosphatase (r1777), EC 3.1.3.-
   5-amino-6-(5'-phosphoribitylamino)uracil + H2O → 5-amino-6-ribityluracil + phosphate  (cytoplasm)

5. 6,7-dimethyl-8-ribityllumazine synthase (r1779)
   5-amino-6-ribityluracil + 2-hydroxy-3-oxobutyl phosphate → 6,7-dimethyl-8-(1-D-ribityl)lumazine + 2 H2O + phosphate  (cytoplasm)
   Genes: cluster_14509

6. 6,7-dimethyl-8-ribityllumazine synthase (r1780), EC 2.5.1.9
   6,7-dimethyl-8-(1-D-ribityl)lumazine → 5-amino-6-ribityluracil + riboflavin  (cytoplasm)
   Genes: cluster_14509 or cluster_15472

7. Riboflavin kinase (r1782), EC 2.7.1.26
   ATP + riboflavin → ADP + FMN  (cytoplasm)
   Genes: cluster_4645

8. FMN adenylyltransferase (r1783), EC 2.7.7.2
   ATP + FMN → FAD + diphosphate  (cytoplasm)
   Genes: cluster_7547

9. Acid phosphatase (r1784), EC 3.1.3.2
   FMN + H2O → phosphate + riboflavin  (cytoplasm)
   Genes: cluster_5813 or cluster_6101

10. 3,4-dihydroxy-2-butanone 4-phosphate synthase (r1778)
   D-ribulose 5-phosphate → 2-hydroxy-3-oxobutyl phosphate + formate  (cytoplasm)
   Genes: cluster_14391

11. Acid phosphatase (r1786), EC 3.1.3.2
   FMN + H2O → phosphate + riboflavin  (extracellular)
   Genes: cluster_2853 or cluster_6515

Genes: cluster_3762, cluster_9171, cluster_5298, cluster_14391, cluster_14509, cluster_15472, cluster_4645, cluster_7547, cluster_5813, cluster_6101, cluster_2853, cluster_6515